Glycerol degradation via glycerol kinase pathway in Limnohabitans parvus II-B4

Class: Polyol metabolism. Proteins placed by automatic annotation (unreviewed entries).

Sub-pathway: sn-glycerol 3-phosphate from glycerol
Step 1 of 1: glycerol kinase (EC 2.7.1.30). Genes: glpK (B9Z37_05850, A0A315E9U7)
  glycerol + ATP = sn-glycerol 3-phosphate + ADP + H(+) [RHEA:21644]
